UDP-N-acetyl-alpha-D-glucosamine biosynthesis in Altererythrobacter xiamenensis

Class: Nucleotide-sugar biosynthesis. Proteins placed by automatic annotation (unreviewed entries).

Sub-pathway: UDP-N-acetyl-alpha-D-glucosamine from N-acetyl-alpha-D-glucosamine 1-phosphate
Step 1 of 1: UDP-N-acetylglucosamine diphosphorylase (EC 2.7.7.23); glucosamine-1-phosphate N-acetyltransferase (EC 2.3.1.157). Genes: glmU (SAMN06297468_0311, A0A1Y6EHJ4)
  N-acetyl-alpha-D-glucosamine 1-phosphate + UTP + H(+) = UDP-N-acetyl-alpha-D-glucosamine + diphosphate [RHEA:13509]
  alpha-D-glucosamine 1-phosphate + acetyl-CoA = N-acetyl-alpha-D-glucosamine 1-phosphate + CoA + H(+) [RHEA:13725]
